# Selenocompound metabolism - Kitasatospora camelliae
KEGG pathway kcm00450
Organism: Kitasatospora camelliae (Prokaryotes > Bacteria > Actinomycetota > Kitasatospora)
Derived from the reference map by orthology, which does not show that the pathway is active here.
Only part of this genome's gene assignments is listed here.
Class: Metabolism > Metabolism of other amino acids

## Reactions
- Selenate => Adenylyl selenate. ATP + Selenate <=> Diphosphate + Adenylyl selenate (R04929, EC 2.7.7.4). Catalysed by sulfate adenylyltransferase subunit 1: ABWK59_09165; sulfate adenylyltransferase subunit 2: cysD (ABWK59_09160).
- L-Selenocystathionine => Selenohomocysteine. L-Selenocystathionine + H2O <=> Selenohomocysteine + Ammonia + Pyruvate (R04941, EC 4.4.1.13). Catalysed by cysteine-S-conjugate beta-lyase: metC (ABWK59_25885).
- Selenohomocysteine => L-Selenomethionine. Selenohomocysteine + 5-Methyltetrahydropteroyltri-L-glutamate <=> L-Selenomethionine + Tetrahydropteroyltri-L-glutamate (R09365, EC 2.1.1.13). Catalysed by 5-methyltetrahydrofolate--homocysteine methyltransferase: metH (ABWK59_27875).
- L-Selenomethionine => Selenomethionyl-tRNA(Met). ATP + L-Selenomethionine + tRNA(Met) <=> AMP + Diphosphate + Selenomethionyl-tRNA(Met) (R04773, EC 6.1.1.10). Catalysed by methionyl-tRNA synthetase: metG (ABWK59_08265), metG (ABWK59_20315).
- Selenite => Hydrogen selenide. Hydrogen selenide + 3 NADP+ + 3 H2O <=> Selenite + 3 NADPH + 5 H+ (R03596, EC 1.8.1.9). Catalysed by thioredoxin reductase (NADPH): trxB (ABWK59_17775).
- Methylselenic acid => Methaneselenol. 2 NADPH + 2 H+ + Methylselenic acid <=> 2 NADP+ + 2 H2O + Methaneselenol (R09372, EC 1.8.1.9). Catalysed by thioredoxin reductase (NADPH): trxB.
